Clusters of the STRING functional association network
Organism: Ovis aries

Mixed, incl. Downstream signaling of activated FGFR3, and CRK, C-terminal SH3 domain: FRS3, SHC1, FGR, RAPGEF1, W5P9S7_SHEEP, AXL, SHC3, SOS1, SHC2, PTPN11, GRB2, GAB1, CRK, CBL, CRKL, FRS2, SOS2
MET activates RAP1 and RAC1, and Core histone H2A/H2B/H3/H4: SHC1, RAPGEF1, SOS1, PTPN11, GRB2, GAB1, CRK, CBL, CRKL, FRS2, SOS2
MET activates PTPN11, and Core histone H2A/H2B/H3/H4: SHC1, SOS1, PTPN11, GRB2, GAB1, SOS2
CRK, C-terminal SH3 domain, and Lens placode formation: RAPGEF1, CRK, CBL, CRKL, FRS2
Mixed, incl. PLC-gamma, N-terminal SH2 domain, and Serotonin secretion: LAT, BTK, PLCG1, LCP2, BLNK, SYK, PLCG2, GRAP2
Phosphatidylinositol 3-kinase complex, class I, and Insulin receptor substrate: PIK3R6, PIK3R3, PIK3R5, PIK3CG, PIK3R1, IRS2, PIK3CB, PIK3CD, W5PVF2_SHEEP, IRS1, PIK3CA
Phosphatidylinositol 3-kinase complex, class I: PIK3R3, PIK3R5, PIK3CG, PIK3R1, PIK3CB, PIK3CA
Platelet Adhesion to exposed collagen, and Fc-epsilon receptor I complex: GP6, FCER1A, FYN, FCER1G, MS4A2, LYN
Mixed, incl. PTK6 Down-Regulation, and Non-membrane spanning protein tyrosine kinase activity: KHDRBS1, CSK, BCAR1, PAG1, YES1, STAP2, SRMS, PTK6, MATK, FER, PTPN22, LCK
Mixed, incl. Tyrosine-protein phosphatase non-receptor type 12/18/22, and FLT3 signaling through SRC family kinases: CSK, PAG1, MATK, PTPN22, LCK
PTK6 Down-Regulation, and Serine rich protein interaction domain: KHDRBS1, BCAR1, STAP2, SRMS, PTK6
Recycling of eIF2:GDP, and Eukaryotic translation initiation factor 2alpha kinase activity: EIF2B3, EIF2B2, EIF2AK1, EIF2B1, EIF2S2, EIF2S3, EIF2B4, EIF2AK4, EIF2B5, EIF2AK3, EIF2S1
Insulin receptor complex, and Protein-tyrosine phosphatase, non-receptor type-1/2: INSR, GRB14, INSRR, PTPN1, W5Q5L8_SHEEP
ERBB2 Activates PTK6 Signaling, and EGFR interacts with phospholipase C-gamma: W5NPS7_SHEEP, NRG1, NRG4, ERBB3, TGFA, ERBB2, EGFR, EPGN, EREG, AREG, BTC, NRG2, HBEGF, ERBB4
EGFR interacts with phospholipase C-gamma: TGFA, EGFR, EPGN, EREG, AREG, BTC, HBEGF, ERBB4
GRB7 events in ERBB2 signaling: W5NPS7_SHEEP, NRG1, NRG4, ERBB3, ERBB2, NRG2
Eukaryotic translation initiation factor 2B complex: EIF2B3, EIF2B2, EIF2B1, EIF2B4, EIF2B5
Signaling by ALK, and MET interacts with TNS proteins: MET, W5NXZ6_SHEEP, MDK, EML4, ROS1, PTN, MST1R, TNS3, MST1, W5PVF8_SHEEP, HGF, PTPRZ1, W5QE00_SHEEP, ALK, LTK
Tyrosine-protein kinase, HGF/MSP receptor, and Hepatocyte growth factor/Macrophage stimulatory protein: MET, MST1R, MST1, W5PVF8_SHEEP, HGF
Mixed, incl. Pleiotrophin / midkine family, and Swimming behavior: MDK, EML4, ROS1, PTN, PTPRZ1, W5QE00_SHEEP, ALK
Neurotrophin receptor activity, and Nerve growth factor-like: CHORDC1, NTRK1, PTPRS, PTPRS-2, NTRK2, NTF3, W5PMD5_SHEEP, W5PME3_SHEEP, NTRK3, BDNF, NGF, SHC4
Nerve growth factor-like, and Growth factor receptor NTRK: NTRK1, NTRK2, NTF3, NTRK3, BDNF, NGF
Mixed, incl. Fibroblast growth factor family, and PDGF/VEGF domain: KIT, W5NQU8_SHEEP, FLT4, KDR, PGF, FGFR1, FGF1, CDH5, NOS3, PDGFD, FGFR4, FGF18, VEGFB, FGFR2, PDGFA, ANGPT2, PDGFRB, PDGFC, VEGFC, FGFBP1, ESM1, VEGFA, FGF10, FGF22, FGF20, FGF6, FGF23, FGF17, KL, RHBDL3, KLB, VEGFD, FGF21, FLT1, APLNR, FGF11, FGF9, EMCN, CD34, TEK, PECAM1, APLN, ANGPT1, KITLG, FGFR3, THY1, FGFRL1, PDGFB, PLVAP, FGF8, FGF19, W5Q807_SHEEP, W5Q853_SHEEP, FGF16, FGF5, PDGFRA, FGF12, TIE1, FGF7
Mixed, incl. Fibroblast growth factor receptor binding, and PDGF/VEGF domain: KIT, W5NQU8_SHEEP, FLT4, KDR, PGF, FGFR1, FGF1, NOS3, PDGFD, FGFR4, FGF18, VEGFB, FGFR2, PDGFA, ANGPT2, PDGFRB, PDGFC, VEGFC, FGFBP1, VEGFA, FGF10, FGF22, FGF20, FGF6, FGF23, FGF17, KL, KLB, VEGFD, FGF21, FLT1, FGF9, CD34, TEK, ANGPT1, KITLG, FGFR3, THY1, FGFRL1, PDGFB, FGF8, FGF19, W5Q807_SHEEP, W5Q853_SHEEP, FGF16, FGF5, PDGFRA, FGF12, TIE1, FGF7
Fibroblast growth factor receptor binding, and Fibroblast growth factor receptor activity: KIT, FGFR1, FGF1, FGFR4, FGF18, FGFR2, FGFBP1, FGF10, FGF22, FGF20, FGF6, FGF23, FGF17, KL, KLB, FGF9, CD34, KITLG, FGFR3, THY1, FGFRL1, FGF8, FGF19, W5Q807_SHEEP, W5Q853_SHEEP, FGF16, FGF5, FGF7
FGFR1 ligand binding and activation, and Fibroblast growth factor receptor activity: FGFR1, FGF1, FGFR4, FGF18, FGFR2, FGFBP1, FGF10, FGF22, FGF20, FGF6, FGF23, FGF17, KL, KLB, FGF9, FGFR3, FGFRL1, FGF8, FGF19, W5Q807_SHEEP, W5Q853_SHEEP, FGF16, FGF5
FGFR1 ligand binding and activation, and Fibroblast growth factor receptor activity: FGFR1, FGF1, FGFR4, FGF18, FGFR2, FGF10, FGF20, FGF6, FGF23, FGF17, KL, KLB, FGFR3, FGFRL1, FGF8, FGF19, W5Q853_SHEEP, FGF5
FGFR4 ligand binding and activation, and Fibroblast growth factor receptor family: FGFR1, FGF1, FGFR4, FGF18, FGFR2, FGF10, FGF23, FGF17, KL, KLB, FGFR3, FGF19, FGF5
betaKlotho-mediated ligand binding, and FGFR1b ligand binding and activation: FGFR1, FGF1, FGFR4, FGFR2, FGF10, KLB, FGF19
Mixed, incl. Mast cell chemotaxis, and Lung growth: KIT, CD34, KITLG, THY1, FGF7
PDGF/VEGF domain, and Tyrosine-protein kinase, receptor class III, conserved site: W5NQU8_SHEEP, FLT4, KDR, PGF, NOS3, PDGFD, VEGFB, PDGFA, ANGPT2, PDGFRB, PDGFC, VEGFC, VEGFA, VEGFD, FGF21, FLT1, TEK, ANGPT1, PDGFB, PDGFRA, FGF12, TIE1
PDGF/VEGF domain, and Tyrosine-protein kinase, receptor class III, conserved site: FLT4, KDR, PGF, PDGFD, VEGFB, PDGFA, PDGFRB, PDGFC, VEGFC, VEGFA, VEGFD, FLT1, PDGFB, PDGFRA
VEGF ligand-receptor interactions: FLT4, KDR, PGF, VEGFC, VEGFA, VEGFD, FLT1
Platelet-derived growth factor receptor binding: PDGFD, PDGFA, PDGFRB, PDGFC, PDGFB, PDGFRA
Tie signaling pathway, and Branching involved in lymph vessel morphogenesis: W5NQU8_SHEEP, NOS3, ANGPT2, TEK, ANGPT1, TIE1
Mixed, incl. Apelin receptor signaling pathway, and Monocyte extravasation: CDH5, ESM1, APLNR, EMCN, PECAM1, APLN, PLVAP
FLT3 signaling through SRC family kinases, and PTPRJ, transmembrane domain: PTPRJ, FLT3, FLT3LG, CMYA5, PASK
Glial cell-derived neurotrophic factor receptor signaling pathway, and Glial cell-derived neurotrophic factor receptor binding: AATK-2, GFRA4, RET, PSPN, GFRAL, CDNF, GDNF, GFRA2, GDF15, DOK1, GFRA1, NRTN
Glial cell-derived neurotrophic factor receptor binding, and GDNF receptor alpha: RET, PSPN, GDNF, GFRA2, GFRA1, NRTN
Mixed, incl. GRB2-associated-binding protein 1-4-like, and Grb2-like: HSH2D, LRRC74A, GAB2, W5QAJ7_SHEEP, LOC114111175
